Organism: Stenotrophomonas panacihumi. Proteins placed by automatic annotation (unreviewed entries).

Other members. Genes: ARC20_07735 (A0A0R0AX12)

Pathway: D-tagatose 6-phosphate degradation (carbohydrate metabolism) in Stenotrophomonas panacihumi.
